Organism: Xanthomonas populi. Proteins placed by automatic annotation (unreviewed entries).

Sub-pathway: glycine from L-threonine
Step 1 of 2: L-threonine 3-dehydrogenase (EC 1.1.1.103). Genes: tdh (XpopCFBP1817_19115, A0A2S7E8P2)
  L-threonine + NAD(+) = (2S)-2-amino-3-oxobutanoate + NADH + H(+) [RHEA:13161]
Step 2 of 2: glycine C-acetyltransferase (EC 2.3.1.29). Genes: kbl (XpopCFBP1817_16105, A0A2S7EL73)
  glycine + acetyl-CoA = (2S)-2-amino-3-oxobutanoate + CoA [RHEA:20736]

Pathway: L-threonine degradation via oxydo-reductase pathway (amino-acid degradation) in Xanthomonas populi.
